One subsystem of Hypericibacter-adhaerens (paromita98/RECONSTRUCTION-OF-GENOME-SCALE-METABOLIC-MODEL), a genome-scale metabolic model of Hypericibacter adhaerens: 15 reactions and 16 genes.

1. acetyl-CoA:L-serine O-acetyltransferase, EC 2.3.1.30
   Acetyl-CoA + L-Serine => CoA + O-Acetyl-L-serine  (cytosol)
   Genes: NZ_CP042582_1_1641695_1642366
   KEGG R00586; MetaNetX MNXR104275

2. O3-acetyl-L-serine:hydrogen-sulfide 2-amino-2-carboxyethyltransferase, EC 2.5.1.47
   O-Acetyl-L-serine + H2S => Acetate + L-Cysteine  (cytosol)
   Genes: NZ_CP042582_1_5856663_5855740
   KEGG R00897; MetaNetX MNXR97007

3. O3-Acetyl-L-serine acetate-lyase (adding hydrogen sulfide), EC 2.5.1.47
   O-Acetyl-L-serine + H2S2O3 <=> H+ + Acetate + S-sulfocysteine  (cytosol)
   Genes: NZ_CP042582_1_5856663_5855740
   KEGG R03132; MetaNetX MNXR95415

4. cysteine synthase (Selenide), EC 2.5.1.47
   O-Acetyl-L-serine + Selenide <=> H+ + Acetate + L-Selenocysteine  (cytosol)
   Genes: NZ_CP042582_1_5856663_5855740
   KEGG R03601; MetaNetX MNXR95414

5. L-Cysteine hydrogen-sulfide-lyase (deaminating; pyruvate-forming), EC 4.4.1.1, 4.2.1.15
   H2O + L-Cysteine => H+ + Pyruvate + NH3 + H2S  (cytosol)
   Genes: NZ_CP042582_1_2001682_2000567 or NZ_CP042582_1_2053020_2051755 or NZ_CP042582_1_2345507_2344350 or NZ_CP042582_1_3045948_3047219 or NZ_CP042582_1_3414638_3413553 or NZ_CP042582_1_4412804_4411545 or NZ_CP042582_1_4787414_4786149 or NZ_CP042582_1_4916382_4915231
   KEGG R00782; MetaNetX MNXR96994

6. L-Cystine L-Cysteine-lyase (deaminating), EC 4.4.1.1, 4.2.1.15
   H2O + L-Cystine <=> Pyruvate + NH3 + Thiocysteine  (cytosol)
   Genes: NZ_CP042582_1_2001682_2000567 or NZ_CP042582_1_2053020_2051755 or NZ_CP042582_1_2345507_2344350 or NZ_CP042582_1_3045948_3047219 or NZ_CP042582_1_3414638_3413553 or NZ_CP042582_1_4412804_4411545 or NZ_CP042582_1_4787414_4786149 or NZ_CP042582_1_4916382_4915231
   KEGG R02408; MetaNetX MNXR96943

7. O3-Acetyl-L-serine acetate-lyase (adding hydrogen sulfide), EC 2.5.1.47
   O-Acetyl-L-serine + Selenide => H+ + Acetate + Selenocysteine  (cytosol)
   Genes: NZ_CP042582_1_5856663_5855740
   KEGG R03601; MetaNetX MNXR95414

8. O3-acetyl-L-serine:thiosulfate 2-amino-2-carboxyethyltransferase (reducing, L-cysteine-forming), EC 2.5.1.49
   O-Acetyl-L-serine + H2S2O3 + trdrd => H+ + Acetate + Sulfite + L-Cysteine + trdox  (cytosol)
   Genes: NZ_CP042582_1_2001709_2000564 or NZ_CP042582_1_2053020_2051755 or NZ_CP042582_1_2345540_2344371 or NZ_CP042582_1_3045936_3047201 or NZ_CP042582_1_4412798_4411560 or NZ_CP042582_1_4787414_4786149 or NZ_CP042582_1_4916430_4915231 or NZ_CP042582_1_5856663_5855740
   KEGG R04859; MetaNetX MNXR95636

9. Cystathionine L-homocysteine-lyase (deaminating), EC 4.4.1.13, 4.4.1.6, 4.4.1.8
   H2O + Cystathionine => Pyruvate + NH3 + Homocysteine  (cytosol)
   Genes: NZ_CP042582_1_2762627_2763820

10. 5-Methyltetrahydropteroyltri-L-glutamate:L-homocysteine S-methyltransferase, EC 2.1.1.14
   Homocysteine + 5-Methyltetrahydropteroyltri-L-glutamate => L-Methionine + Tetrahydropteroyltri-L-glutamate  (cytosol)
   KEGG R04405; MetaNetX MNXR101555

11. 5-methyltetrahydropteroyltri-L-glutamate:L-selenohomocysteine Se-methyltransferase, EC 2.1.1.14
   5-Methyltetrahydropteroyltri-L-glutamate + Selenohomocysteine <=> Tetrahydropteroyltri-L-glutamate + Selenomethionine  (cytosol)

12. Selenocystathionine L-homocysteine-lyase (deaminating), EC 4.4.1.13, 4.4.1.6, 4.4.1.8
   H2O + Selenocystathionine => Pyruvate + NH3 + Selenohomocysteine  (cytosol)
   Genes: NZ_CP042582_1_2762627_2763820
   KEGG R04941; MetaNetX MNXR104316

13. S-Alkyl-L-cysteine alkylthiol-lyase (deaminating), EC 4.4.1.13, 4.4.1.6, 4.4.1.8
   H2O + H+ + S-Alkyl-L-cysteine => Pyruvate + NH3 + Alkyl thiol  (cytosol)
   Genes: NZ_CP042582_1_2762627_2763820
   KEGG R02953; MetaNetX MNXR107849

14. RS-CH2-CH(NH3+)COO- thiol-lyase (deaminating), EC 4.4.1.13, 4.4.1.6, 4.4.1.8
   H2O + H+ + S-Aryl-L-cysteine => Pyruvate + NH3 + RSH  (cytosol)
   Genes: NZ_CP042582_1_2762627_2763820
   KEGG R03528; MetaNetX MNXR108231

15. L-cystathionine L-homocysteine-lyase (deaminating; pyruvate-forming), EC 4.4.1.13, 4.4.1.6, 4.4.1.8
   H2O + (2R)-2-azaniumyl-4-{[(2R)-2-azaniumyl-2-carboxylatoethyl]sulfanyl}butanoate => Pyruvate + NH3 + Homocysteine  (cytosol)
   Genes: NZ_CP042582_1_2762627_2763820

Subsystem: seleno-amino acid biosynthesis (plants)